A KEGG organism pathway
Organism: Polaribacter cellanae (Prokaryotes > Bacteria > Bacteroidota > Polaribacter)
Projected from a reference pathway through KEGG orthologs, so not all of it need apply to this organism.
Only part of this genome's gene assignments is listed here.

## Reactions
- 3-Dehydrosphinganine => Sphinganine. Sphinganine + NADP+ <=> 3-Dehydrosphinganine + NADPH + H+ (R02978, EC 1.1.1.102). Catalysed by 3-dehydrosphinganine reductase: J3359_05005.
- Glucosylceramide => N-Acylsphingosine. Glucosylceramide + H2O <=> D-Glucose + N-Acylsphingosine (R01498, EC 3.2.1.45). Catalysed by glucosylceramidase: J3359_16970.
- Lactosylceramide => Glucosylceramide. Lactosylceramide + H2O <=> Glucosylceramide + D-Galactose (R03355, EC 3.2.1.23). Catalysed by beta-galactosidase: J3359_14745, J3359_15575.
- Gangliotriaosylceramide-II3 sulfate => Lactosylceramide sulfate. Gangliotriaosylceramide-II3 sulfate + H2O <=> Lactosylceramide sulfate + N-Acetyl-D-galactosamine (R12963, EC 3.2.1.52). Catalysed by hexosaminidase: J3359_10440, J3359_15580, J3359_16830.
- Globoside => alpha-D-Galactosyl-(1->4)-beta-D-galactosyl-(1->4)-beta-D-glucosyl-(1<->1)-ceramide. alpha-D-Galactosyl-(1->4)-beta-D-galactosyl-(1->4)-beta-D-glucosyl-(1<->1)-ceramide + N-Acetyl-D-galactosamine <=> Globoside + H2O (R04184, EC 3.2.1.52). Catalysed by hexosaminidase: J3359_10440, J3359_15580, J3359_16830.
- N-Acetyl-D-galactosaminyl-(N-acetylneuraminyl)-D-galactosyl-D-glucosylceramide => GM3. N-Acetyl-D-galactosaminyl-(N-acetylneuraminyl)-D-galactosyl-D-glucosylceramide + H2O <=> GM3 + N-Acetyl-D-galactosamine (R04586, EC 3.2.1.52). Catalysed by hexosaminidase: J3359_10440, J3359_15580, J3359_16830.
- GA2 => Lactosylceramide. GA2 + H2O <=> Lactosylceramide + N-Acetyl-D-galactosamine (R03492, EC 3.2.1.52). Catalysed by hexosaminidase: J3359_10440, J3359_15580, J3359_16830.
- D-Glucosylsphingosine => Sphingosine. D-Glucosylsphingosine + H2O <=> D-Glucose + Sphingosine (R13178, EC 3.2.1.45). Catalysed by glucosylceramidase: J3359_16970.

Name of this pathway: Sphingolipid metabolism - Polaribacter cellanae
KEGG pathway pcea00600
Class: Metabolism > Lipid metabolism
